Pathway: Pathogenic Escherichia coli infection - Citrobacter amalonaticus Y19
KEGG pathway cama05130
Organism: Citrobacter amalonaticus Y19 (Prokaryotes > Bacteria > Enterobacteria > Citrobacter)
Derived from the reference map by orthology, which does not show that the pathway is active here.
Class: Human Diseases > Infectious disease: bacterial

Enteropathogenic E. coli (EPEC) and enterohemorrhagic E. coli (EHEC) are closely related pathogenic strains of Escherichia coli. The hallmark of EPEC/EHEC infections is induction of attaching and effacing (A/E) lesions that damage intestinal epithelial cells. The capacity to form A/E lesions is encoded mainly by the locus of enterocyte effacement (LEE) pathogenicity island. Tir, Map, EspF, EspG are known LEE-encoded effector proteins secreted via the type III secretion system, which is also LEE-encoded, into the host cell. EPEC and EHEC Tir's link the extracellular bacterium to the cell cytoskeleton. Map and EspF are involved in mitochondrion membrane permeabilization. EspG interacts with tubulins and stimulates microtubule destabilization. LEE-encoded adhesin or intimin (Eae) is exported via the general secretory pathway to the periplasm, where it is inserted into the outer membrane. In addition to Tir, two potential host cell-carried intimin receptors, beta1 integrin (ITGB1) and nucleolin (NCL), have so far been identified. The distinguishing feature of EHEC is the elaboration of Shiga-like toxin (Stx). Stx cleaves ribosomal RNA, thereby disrupting protein synthesis and killing the intoxicated epithelial or endothelial cells.

[Genes]
- F384_05765: glyceraldehyde-3-phosphate dehydrogenase [K00134; EC 1.2.1.12]
- F384_07590: glyceraldehyde-3-phosphate dehydrogenase [K00134; EC 1.2.1.12]
